Organism: Beta vulgaris subsp. vulgaris
Source: MapMan bin assignment (MapMan store resource 534)

Glycosylation (74):
bv3_065310_ngym, bv1_017490_peju, bv1_017260_frxk, bv4_074520_efst, bv2_036820_jhha, bv8_191210_tepy, bv2_030960_kagn, bv3_052660_djiu, bv_038610_nzci, bv6_154980_srnw, bv4_089770_ekad, bv2_038000_yirr, bv7_174710_cewn, bv4_073700_zcfz, bv3_063130_mqkm, bv5_102540_koru, bv7_178950_symq, bv2_040010_irei, bv5_099480_gnes, bv_022100_xndz, bv2_023540_zsgh, bv1_001180_ptoj, bv4_073690_gzoz, bv_008740_tmsg, bv9_215610_ssjw,
bv3_062200_tsph, bv8_188740_oiuk, bv5_106930_ymyk, bv4_089290_ntut, bv7_170590_mqop, bv6_153790_tydx, bv8_187880_ztwo, bv1_017550_eitc, bv4_077080_cyco, bv2_028320_mmxh, bv2_026090_ysyf, bv2_037750_dxkc, bv2_045850_zhrq, bv2_026740_ndyw, bv_011620_efmr, bv2_030750_hhra, bv9_206370_oxdd, bv2_024670_tofd, bv6_137840_fria, bv8_186740_eezq, bv2_041690_josd, bv8_186750_ihyw, bv1_014210_ozes, bv_005720_neoc, bv2_025740_uusf,
bv2_037090_kkwp, bv4_078610_pzrg, bv9_218810_wdwr, bv4_085810_guff, bv9_203860_ewyw, bv7_158980_yopt, bv7_177650_uhzs, bv7_172260_kauc, bv9_217680_syyg, bv4_085190_omnk, bv4_097180_ioau, bv6_151020_scty, bv5_115720_cxkf, bv2_027550_rfuu, bv5_109010_kqwg, bv_010730_pnqp, bv9_217810_ezfd, bv9_205450_nqku, bv7_164500_ktip, bv8_200140_nwdg, bv4_089760_jesx, bv5_102550_jwey, bv2_038230_uakr, bv8_197180_gioq

Methylation (14):
bv1_020010_ggui, bv2_036740_hhax, bv4_073050_pshd, bv4_077840_rxsy, bv4_084710_sgke, bv4_086760_aukk, bv5_109290_sntq, bv5_123140_ojfk, bv6_144500_gamq, bv6_153430_xikk, bv7_178920_dhdq, bv8_195150_mckp, bv8_198630_kmyo, bv9_212280_tygs

Targeting peptide maturation (40):
bv2_047660_oetn, bv8_195590_pcot, bv4_093960_gigj, bv3_054960_xzoq, bv3_069670_rpto, bv6_132590_acru, bv8_196480_thcc, bv5_121230_zpqc, bv5_119250_asyc, bv_003960_xsms, bv4_080110_aupq, bv3_061140_ohnd, bv5_109720_qpta, bv9_219700_sfxc, bv8_196570_mewk, bv4_073600_tgue, bv3_055870_okgc, bv3_055240_airx, bv3_069880_ohrk, bv_032270_nxsp, bv2_023530_hefh, bv4_071140_aprk, bv_004510_feaw, bv_002720_xncn, bv2_044540_fauq,
bv5_112390_dmpm, bv2_031270_qkmz, bv6_136830_deem, bv4_075350_mmrf, bv1_004550_iyof, bv8_197860_wehf, bv5_123570_ajot, bv4_075050_mpzu, bv6_137570_fhdy, bv1_016550_mfjd, bv1_016540_ihff, bv9_218730_qnjx, bv_014240_juxw, bv6_150980_eodk, bv2_047570_xrjr

Cysteine disulfide formation (18):
bv1_001150_ofhp bv1_007430_noww bv2_027620_uiri bv3_056290_kumd bv3_070560_mixs bv4_076690_reof bv4_078260_xqzy bv4_078270_wzco bv4_095870_xpij bv5_111100_tepp bv5_112450_ffqn bv6_142740_tddn bv8_190360_mmfa bv9_204360_saom bv9_207980_cmxr bv9_208280_fomf bv9_216950_exsy bv9_220920_hrmx

Folding (44):
bv1_014070_tyyu, bv1_017950_nniq, bv1_019750_zryo, bv2_023770_pndn, bv2_025120_nfyw, bv2_029220_pmwx, bv2_034330_ayuj, bv2_041850_qzoe, bv2_046110_zzhu, bv3_055630_uscx, bv3_057940_zimw, bv3_059000_eeaj, bv3_063570_fwmi, bv4_073810_dswj, bv4_087340_qfen, bv4_088920_wowj, bv4_089120_deet, bv4_090700_wpss, bv4_095580_muzn, bv4_096280_fyod, bv5_108960_gmfw, bv5_114370_fnkz, bv5_120120_cnky, bv5_121610_ifwq, bv6_128200_ecdc,
bv6_130000_whuq, bv6_134480_tpwm, bv6_135540_zzix, bv6_150350_icrp, bv7_158900_snkm, bv7_160440_owiq, bv7_161060_tkgh, bv7_163240_rnmu, bv7_168190_hcrd, bv7_168210_rahy, bv7_168220_tqgd, bv7_172160_nhzq, bv7_176490_yuwm, bv9_202790_ryzs, bv9_214560_mazm, bv9_218630_cejp, bv9_221660_kgaw, bv_007700_dogf, bv_025890_puyt

Acetylation (12):
bv1_002230_pwhy bv2_043370_spzs bv3_049680_rihe bv3_054270_rggk bv3_067810_wenn bv4_080410_shdd bv6_151790_epnc bv7_161240_rdgo bv7_175000_xpyt bv8_193630_xpiw bv8_201360_snhm bv9_220530_kjew

Lipidation (51):
bv4_078980_nawu bv5_100990_dhah bv8_197500_kict bv5_104830_tgtd bv7_168840_doqn bv9_222290_itfk bv_013220_ctfu bv5_104820_tzky bv7_167910_gpdi bv3_064110_shhh bv1_011980_dgap bv9_211390_ffdg bv5_122720_tjtc bv7_174050_ymfq bv6_130980_kapn bv2_032740_okfu bv2_037590_perr bv1_011680_ynct bv6_132210_yoes bv1_011860_qkpi bv7_167890_agcs bv9_207300_sihu bv4_083190_muce bv6_133430_gxzr bv5_104840_mcap
bv5_099600_ooxi bv2_044450_gatg bv7_167820_zgpn bv4_073150_xjup bv9_203280_fsme bv6_152530_mrqc bv3_050140_hcdt bv3_056900_ipjm bv_030710_opfw bv8_193000_jmzj bv1_012790_ffru bv1_019140_ocak bv1_014230_quko bv9_220050_xuzr bv1_002370_giok bv6_153210_zuym bv2_043010_xefo bv3_064100_rpsa bv3_062330_szpa bv5_111630_mdef bv_007040_priu bv2_045540_irrp bv8_196750_hqcg bv_027260_azss bv4_078770_mxad
bv4_071360_nrum

Phosphorylation (738):
bv1_000250_wqjx, bv1_000400_zfic, bv1_000640_czwr, bv1_000680_rqfn, bv1_000690_hitc, bv1_000900_djas, bv1_001080_nsyq, bv1_001490_cedf, bv1_001690_gsjt, bv1_001710_iqfr, bv1_001930_aicq, bv1_001970_eooz, bv1_002320_rzqd, bv1_002420_qgwp, bv1_002660_sged, bv1_004150_qicq, bv1_004190_pnzx, bv1_004350_wtoo, bv1_004560_yjfk, bv1_004590_mxoz, bv1_004600_szrw, bv1_004610_cxfz, bv1_004840_ckcj, bv1_004920_expa, bv1_004930_wapg,
bv1_005170_piut, bv1_005410_ptis, bv1_005600_asku, bv1_005700_swxz, bv1_006940_paof, bv1_007970_epto, bv1_008200_sgzq, bv1_008630_pooe, bv1_009080_uztw, bv1_009620_irrt, bv1_009710_ogsf, bv1_010240_yedn, bv1_011030_pzmq, bv1_011310_kojx, bv1_012310_qonh, bv1_012420_dchi, bv1_012560_yxwm, bv1_013590_ewnq, bv1_013800_omfh, bv1_014280_dpau, bv1_014370_ynwg, bv1_015250_semt, bv1_015390_yyjm, bv1_015710_pnwg, bv1_015860_hynr,
bv1_017380_cfcu, bv1_017430_nsyc, bv1_017720_jmcm, bv1_019090_rims, bv1_019540_deqm, bv1_020270_otir, bv1_020320_gttr, bv1_020680_ftta, bv1_020940_guem, bv1_021300_runx, bv1_021560_cwto, bv1_021950_mggg, bv1_021970_yuak, bv1_021990_sapz, bv1_022890_iikq, bv2_023560_hukh, bv2_023690_jgcs, bv2_023710_sjjc, bv2_023720_ezys, bv2_023860_ifkk, bv2_023940_pwrn, bv2_024180_rznk, bv2_024380_cxzp, bv2_024420_irxs, bv2_024790_xoke,
bv2_025270_morf, bv2_025410_kjqj, bv2_025480_npea, bv2_025590_xtkd, bv2_026240_atez, bv2_027100_wurp, bv2_027820_pmtd, bv2_027900_dprt, bv2_027930_thkq, bv2_027950_jjqx, bv2_027970_zpyw, bv2_029990_tjst, bv2_030170_sshk, bv2_030270_owse, bv2_030280_earp, bv2_031070_kkta, bv2_031810_ypjz, bv2_032540_hsqg, bv2_032650_wwti, bv2_032680_imqz, bv2_032780_yuht, bv2_032910_fdft, bv2_033140_gnpn, bv2_033200_kokn, bv2_033210_czwc,
bv2_033220_qsoh, bv2_033240_kpqu, bv2_033360_manu, bv2_033750_mkyn, bv2_034320_pkgi, bv2_034350_iyxu, bv2_034370_zaaa, bv2_034760_pyct, bv2_035090_fgsi, bv2_035320_ohoq, bv2_035350_gdzn, bv2_035890_ooug, bv2_035920_exzy, bv2_035940_jnuu, bv2_035950_umss, bv2_036000_waxk, bv2_036150_uicj, bv2_036610_jxag, bv2_036680_rcae, bv2_036910_pgri, bv2_037100_yjco, bv2_037140_qyjg, bv2_038010_xyjf, bv2_038350_nrrr, bv2_038630_zdog,
bv2_038690_dqpw, bv2_038740_czcf, bv2_039200_zyfq, bv2_040160_oqpm, bv2_040750_pozt, bv2_042370_frtc, bv2_043440_wnhq, bv2_043620_issn, bv2_043860_idgm, bv2_044120_xzke, bv2_044560_nuxd, bv2_045010_sser, bv2_045020_rwza, bv2_045570_squr, bv2_045690_ecef, bv2_045990_dtgq, bv2_047090_rjtn, bv2_047230_rnfp, bv2_047730_wzdm, bv3_048210_tuuw, bv3_048220_gzkd, bv3_048870_jxsz, bv3_048900_hjga, bv3_049100_psio, bv3_049180_mxxi,
bv3_049430_uyyd, bv3_050710_jzzu, bv3_051530_ujrj, bv3_052030_adni, bv3_052290_rcph, bv3_052340_kreu, bv3_052610_iqcn, bv3_052920_hcwy, bv3_053450_aieg, bv3_053500_xwyt, bv3_053830_xwqx, bv3_054260_taxs, bv3_054500_giht, bv3_054710_wwpc, bv3_054870_upym, bv3_054920_podx, bv3_055100_fxjn, bv3_055680_ezdc, bv3_055890_dxrz, bv3_056210_sufi, bv3_056500_yhac, bv3_056510_xqqt, bv3_056660_zdfx, bv3_056750_gpsu, bv3_057150_zsqe,
bv3_058000_apng, bv3_058010_gshr, bv3_058020_ywew, bv3_058030_cwfu, bv3_058060_safm, bv3_058110_rawr, bv3_058130_qhpi, bv3_058140_sryw, bv3_058150_xdgr, bv3_058160_mmsd, bv3_058170_yhaq, bv3_058180_kpyx, bv3_058320_jmyz, bv3_058390_kpaa, bv3_058860_ccxu, bv3_059030_cywe, bv3_059220_axok, bv3_059820_anjj, bv3_059830_ctrc, bv3_059910_csuc, bv3_060110_ygix, bv3_060500_hicu, bv3_060860_tjfu, bv3_060970_xcos, bv3_061020_uqxg,
bv3_061150_mgpz, bv3_061340_xzag, bv3_062360_hkny, bv3_062740_uoju, bv3_063070_gigt, bv3_063140_rdum, bv3_063250_wech, bv3_063620_swui, bv3_066650_zfyr, bv3_067830_cjjn, bv3_068000_epgt, bv3_068060_ueya, bv3_068380_fppt, bv3_070340_kzap, bv3_070780_odiu, bv4_070860_jaya, bv4_071120_ozrj, bv4_071270_mqwu, bv4_071450_xogk, bv4_071510_wmrx, bv4_072270_ioit, bv4_072330_hunn, bv4_072770_yjiu, bv4_073820_foar, bv4_073960_jkja,
bv4_074410_gdcm, bv4_074560_moky, bv4_074780_twop, bv4_075010_aycg, bv4_075230_yppo, bv4_075360_ppwz, bv4_075370_rrhm, bv4_075400_fwsn, bv4_075430_ixkd, bv4_075440_qoom, bv4_075450_usgx, bv4_075460_fuxt, bv4_075470_hqjo, bv4_075550_iwdj, bv4_075560_kfcz, bv4_075570_aitz, bv4_075600_xckp, bv4_075610_zzxx, bv4_075620_dncp, bv4_076220_ewfn, bv4_076350_hgqf, bv4_077100_kaci, bv4_077420_kruh, bv4_077520_cgwg, bv4_078040_ouej,
bv4_078300_oxgy, bv4_078800_gnnn, bv4_078930_joko, bv4_079570_xazj, bv4_079620_wxjf, bv4_079770_ttkx, bv4_080890_hjjw, bv4_080900_fedp, bv4_081060_eomp, bv4_081870_uxmo, bv4_082460_iacs, bv4_082760_qpem, bv4_083250_opzf, bv4_083490_gwie, bv4_083500_djwd, bv4_083660_worq, bv4_084120_kqpu, bv4_085240_dsja, bv4_085790_egcm, bv4_086810_ozwj, bv4_086840_rres, bv4_087260_yeqh, bv4_087780_icga, bv4_088370_qyuw, bv4_088910_wjww,
bv4_089300_wujk, bv4_089890_fypy, bv4_090130_nund, bv4_090510_myqr, bv4_090880_aeoh, bv4_090980_ghkj, bv4_091090_rtak, bv4_092340_smrf, bv4_092860_ofcr, bv4_093350_amki, bv4_095340_cxsz, bv4_095850_rakf, bv4_096510_zyeg, bv4_096520_xqpd, bv4_096720_ruom, bv4_097070_wyjs, bv4_097190_dehy, bv5_098310_eior, bv5_098490_qoet, bv5_099370_fxzj, bv5_099400_ijae, bv5_099450_kjqk, bv5_099670_nyya, bv5_099770_qkow, bv5_100010_onxe,
bv5_100530_wiki, bv5_100950_ayxr, bv5_101260_mcuq, bv5_101670_xpru, bv5_102020_wkwk, bv5_102740_astf, bv5_103410_twgr, bv5_103690_umfp, bv5_103910_hqhp, bv5_104620_riur, bv5_104650_ojmc, bv5_105160_rjdd, bv5_105400_zmyx, bv5_106200_mxzx, bv5_106280_zmep, bv5_106390_zkix, bv5_107980_ophq, bv5_108340_uoqe, bv5_108420_djtu, bv5_108620_fzej, bv5_108920_fgau, bv5_109120_dxzt, bv5_110320_inqt, bv5_110640_gugq, bv5_110820_pyue,
bv5_111140_eazm, bv5_111150_uqtm, bv5_111200_catn, bv5_111240_wuqd, bv5_111480_zdip, bv5_111950_momh, bv5_112070_reoj, bv5_112200_huhc, bv5_112590_xqdr, bv5_112680_otix, bv5_113020_infe, bv5_113330_migc, bv5_113740_hnrq, bv5_114100_nsqa, bv5_114140_yfoj, bv5_114170_mziy, bv5_115250_wxah, bv5_115380_ycts, bv5_116400_jcwu, bv5_116850_przj, bv5_117000_mhko, bv5_117660_hnza, bv5_118140_qcde, bv5_118250_fajy, bv5_119000_ajai,
bv5_119680_zqnu, bv5_119710_jest, bv5_119860_yrix, bv5_119940_ikmn, bv5_121240_hxss, bv5_121250_mzji, bv5_121910_tdqk, bv5_122340_gsnu, bv5_122350_enzf, bv5_123240_uoje, bv5_123800_oiiq, bv5_124150_sffh, bv5_124230_dppk, bv5_124900_ghuu, bv5_124980_ckye, bv5_125040_oaoq, bv5_125130_wfph, bv5_125530_nrqy, bv6_127270_dipx, bv6_127460_ewwh, bv6_127880_usqz, bv6_128030_scua, bv6_130630_prrx, bv6_130810_nscm, bv6_130990_hsqh,
bv6_131340_fwxc, bv6_131350_frer, bv6_131360_jmcp, bv6_131370_hjwf, bv6_131900_kgwr, bv6_132530_edyz, bv6_133110_rmmq, bv6_133570_nwxn, bv6_133870_ymkm, bv6_134440_odhw, bv6_134510_ftsu, bv6_134600_gdoe, bv6_134990_tuiy, bv6_135070_zhft, bv6_135760_diwe, bv6_135950_eedc, bv6_136320_cinr, bv6_137450_pjpp, bv6_138000_szwx, bv6_138010_ehow, bv6_138020_hfkk, bv6_138030_hrck, bv6_138040_pwtm, bv6_138300_zanw, bv6_138340_awpn,
bv6_138530_ywks, bv6_138830_sgey, bv6_139100_pnin, bv6_139460_qytc, bv6_139600_megx, bv6_139680_yqyd, bv6_140580_fxjm, bv6_140850_meiq, bv6_141580_ozim, bv6_142180_hfgh, bv6_142240_neij, bv6_142360_doog, bv6_142450_tnrp, bv6_142460_dhim, bv6_142520_gqzj, bv6_142530_kkft, bv6_143620_cnch, bv6_143900_jtej, bv6_144180_imzi, bv6_145100_pqgq, bv6_145440_edoh, bv6_145450_yntc, bv6_145460_qdwn, bv6_145490_pgrw, bv6_145730_gfqn,
bv6_146080_jsdg, bv6_146210_sxcq, bv6_146590_knhj, bv6_146870_pjyi, bv6_146960_quca, bv6_147030_qnas, bv6_147050_qiou, bv6_147660_fkrc, bv6_148520_tzmc, bv6_149820_mjst, bv6_150070_iqhc, bv6_150090_nhyf, bv6_150100_wspm, bv6_150170_oqyr, bv6_150850_qrzc, bv6_151130_jrcw, bv6_151180_zjui, bv6_151410_rtzw, bv6_151630_wxyh, bv6_151640_wgui, bv6_151710_ujnj, bv6_151740_frza, bv6_152560_hmiw, bv6_153050_uaqg, bv6_153260_nnfj,
bv6_153360_huwe, bv6_154390_ypki, bv6_154470_scmt, bv6_154500_dksz, bv6_154650_swfr, bv6_154890_jepx, bv6_155300_gcma, bv6_155320_fduu, bv6_155590_ugjw, bv6_156270_poxj, bv7_156650_wyxm, bv7_156710_xqwh, bv7_156750_mxym, bv7_156770_rgsj, bv7_156780_jipr, bv7_156790_fwwi, bv7_157240_mjyd, bv7_157300_nzga, bv7_157360_rfww, bv7_157470_urmk, bv7_157500_hcry, bv7_157730_wzhn, bv7_158090_fwpy, bv7_159940_yqef, bv7_160290_jjtn,
bv7_160430_tnso, bv7_160450_hzcf, bv7_160460_npmi, bv7_160730_qxtp, bv7_162090_dort, bv7_162840_npek, bv7_164020_qixy, bv7_165620_ijii, bv7_165660_efzf, bv7_165840_echw, bv7_165890_mzaa, bv7_166020_dxmn, bv7_166310_uusq, bv7_166430_zjey, bv7_166660_uiiq, bv7_166910_idmd, bv7_166930_nrhh, bv7_167150_kcpd, bv7_167230_cete, bv7_167580_sucz, bv7_168830_kahd, bv7_168940_pnhe, bv7_169720_pzws, bv7_169950_mjpg, bv7_169970_mkqe,
bv7_170080_nuon, bv7_170320_iepa, bv7_170330_ankc, bv7_170360_zgza, bv7_170700_tmwk, bv7_171020_rdne, bv7_171050_ygdn, bv7_171210_khso, bv7_171280_inrt, bv7_171520_gqto, bv7_171850_enuy, bv7_171860_tona, bv7_172030_ofam, bv7_172780_cemo, bv7_172980_iiao, bv7_173150_guey, bv7_173230_chqm, bv7_173340_rrrf, bv7_173350_zsry, bv7_173360_jooj, bv7_173370_hdix, bv7_173380_fmme, bv7_173390_wqjc, bv7_173800_yxri, bv7_173940_axnz,
bv7_173960_oxgw, bv7_174790_eqkf, bv7_174900_kkgj, bv7_175080_oshw, bv7_175370_wxrn, bv7_175690_geds, bv7_175720_xxez, bv7_175760_ijdh, bv7_176510_ecpj, bv7_176520_xwin, bv7_176600_pmfd, bv7_177070_myzy, bv7_177370_dhkf, bv7_178000_uqur, bv7_178320_yscm, bv7_178580_waxn, bv7_178890_egns, bv7_179120_xqao, bv7_179680_cyoq, bv7_179860_muam, bv7_180020_dtgp, bv7_180670_dyex, bv7_180800_ixih, bv8_180950_cidq, bv8_180970_ioka,
bv8_180980_ezxd, bv8_180990_qomj, bv8_181040_gqru, bv8_181050_zejn, bv8_181340_fdzf, bv8_182480_ogre, bv8_182490_pkon, bv8_182980_jnau, bv8_183100_jmyj, bv8_183610_cnzg, bv8_184290_nogz, bv8_184410_acpy, bv8_185210_yfwy, bv8_185260_daod, bv8_185560_ixfj, bv8_185830_qseo, bv8_186280_dhxf, bv8_186780_wqey, bv8_187300_ozks, bv8_187980_dmti, bv8_188110_mcho, bv8_188320_rief, bv8_188610_mfze, bv8_188960_tmqu, bv8_189020_oaig,
bv8_189300_qxkz, bv8_189910_umnh, bv8_190460_kyrm, bv8_190720_fjks, bv8_191580_mswo, bv8_191600_erxz, bv8_191860_nfed, bv8_192040_ttuh, bv8_192730_acrr, bv8_192810_ggph, bv8_193050_rpcp, bv8_193440_wign, bv8_193850_jacx, bv8_194320_yard, bv8_195020_qsiz, bv8_195130_rykk, bv8_195140_rerm, bv8_195480_umzi, bv8_195510_znis, bv8_196420_nanq, bv8_196440_puch, bv8_196460_snri, bv8_196820_shcg, bv8_196990_guwj, bv8_197060_nehz,
bv8_197200_xrpw, bv8_197440_jnqo, bv8_197640_iytg, bv8_197680_cuiy, bv8_197770_xrqy, bv8_197780_fepz, bv8_198480_edsx, bv8_198740_ezix, bv8_198820_tmod, bv8_198870_cxym, bv8_199220_jgpr, bv8_199300_reqr, bv8_199360_xjkq, bv8_199370_ouqu, bv8_199490_dkhi, bv8_200400_gwzz, bv8_201030_coay, bv8_201460_tomm, bv8_201500_qdfs, bv8_201510_qqnp, bv9_202340_qwfs, bv9_202710_keyx, bv9_203210_pypp, bv9_204070_fkcm, bv9_204230_mpjp,
bv9_204470_ikpp, bv9_204830_nkee, bv9_205010_ppux, bv9_205190_dxpd, bv9_205230_uggx, bv9_205270_wzdx, bv9_205340_ncmj, bv9_205410_fkcd, bv9_205670_xuiq, bv9_205680_hojt, bv9_205690_zyww, bv9_205990_josr, bv9_206000_gykw, bv9_206170_reor, bv9_206290_issz, bv9_206650_rmjd, bv9_206780_haeh, bv9_207100_waxj, bv9_207150_qsws, bv9_207310_dnmp, bv9_207340_gwwz, bv9_207630_dcpg, bv9_208680_dutx, bv9_208770_iwkr, bv9_209060_sdag,
bv9_209920_ihrd, bv9_210060_mexq, bv9_210500_nxpz, bv9_210750_usxf, bv9_211010_cmxy, bv9_211380_kesw, bv9_212200_kzfq, bv9_212210_mowd, bv9_212460_tcmr, bv9_212860_gqnp, bv9_213400_rwok, bv9_213730_edtz, bv9_213810_deig, bv9_214070_oggu, bv9_214880_nxhz, bv9_214930_eeht, bv9_215060_ajar, bv9_215070_jgoo, bv9_215120_mmwp, bv9_215750_yqnm, bv9_216030_imyp, bv9_216070_kken, bv9_217010_ehmr, bv9_217210_wxcq, bv9_217460_hftd,
bv9_217520_nime, bv9_217590_neyw, bv9_217940_kxya, bv9_217950_noqj, bv9_217970_opsy, bv9_217980_kstj, bv9_217990_tewe, bv9_218000_dtqt, bv9_218020_yahr, bv9_218030_cory, bv9_218570_fxdy, bv9_219230_nsuf, bv9_219540_cesk, bv9_220510_cjsi, bv9_220540_qhfe, bv9_220850_qfqq, bv9_220860_trmt, bv9_222440_jgjt, bv9_223070_htro, bv9_223160_kwcd, bv9_223170_xpen, bv9_224610_dduj, bv9_225480_kcss, bv_000320_ddpx, bv_000490_zycn,
bv_001370_wxdy, bv_001760_fiqs, bv_002380_uwse, bv_002600_mhch, bv_003800_jpdz, bv_003850_chzu, bv_004240_dhcc, bv_004310_eiqd, bv_005580_xtwf, bv_005890_tddx, bv_006440_yrzx, bv_007440_gdzd, bv_008020_hcsn, bv_008340_jotg, bv_008540_puhq, bv_008580_suqq, bv_008780_unmy, bv_008830_aytx, bv_009240_oiqy, bv_009270_eykt, bv_010520_hgdg, bv_010740_jney, bv_011700_hzec, bv_011780_eues, bv_011980_exsm,
bv_012040_tnfp, bv_012160_sjdc, bv_012900_zhot, bv_013110_okxw, bv_013360_irfm, bv_014060_jzds, bv_014920_mznw, bv_015270_fmcj, bv_015990_wtat, bv_016570_otsr, bv_022060_oprc, bv_022200_nsof, bv_031200_pgkn

ADP-ribosylation (6):
bv1_016110_ghsy, bv3_059380_haqg, bv3_059390_otnm, bv5_120830_cunf, bv7_163730_kdcj, bv7_176240_cpqe

Tyrosine sulfation (1):
bv9_207780_srxh

S-nitrosylation (4):
bv1_006600_jood, bv7_166210_zdqx, bv1_006610_fzga, bv6_129610_fzex

S-glutathionylation (26):
bv1_017270_irkq, bv2_034500_esgc, bv3_070260_iznp, bv3_070270_jnpe, bv3_070280_hkfi, bv3_070300_haww, bv4_088110_efqj, bv5_117320_tihf, bv6_129680_eree, bv6_131020_ichg, bv6_150210_goer, bv7_164290_weqj, bv7_164300_jgti, bv7_164320_ienh, bv7_164350_hccp, bv7_164430_cyij, bv7_166440_ripd, bv8_182420_kohg, bv9_209480_uddm, bv9_216380_akdy, bv_002390_qwck, bv_002410_rsak, bv_002420_qydz, bv_002430_mwoo, bv_002630_aukh,
bv_004200_dojp

Hydroxylation (7):
bv2_040760_iets, bv5_126660_sqwo, bv6_127790_tqdj, bv6_152670_fiww, bv_008730_qony, bv3_055160_fqdf, bv3_068340_knxt

MapMan bin: Protein modification
Identifier: 18
Child terms with annotated genes: Protein modification > glycosylation (74); Protein modification > methylation (14); Protein modification > targeting peptide maturation (40); Protein modification > cysteine disulfide formation (18); Protein modification > protein folding (44); Protein modification > acetylation (12); Protein modification > lipidation (51); Protein modification > phosphorylation (738); Protein modification > ADP-ribosylation (6); Protein modification > tyrosine sulfation (1); Protein modification > S-nitrosylation (4); Protein modification > S-glutathionylation (26); Protein modification > hydroxylation (7)
